Pyrimidine catabolism in Agarivorans gilvus WH0801
Subsystem of EMBL GEMs Agarivorans gilvus WH0801, a genome-scale metabolic model of Agarivorans gilvus WH0801. It holds 3 reactions and 2 genes.
The model file names no subsystems; reactions are grouped by the subsystem or pathway that their identifiers have in BiGG, VMH, KEGG or MetaCyc, so a group may be only a fragment of its pathway.

1. Dihydropyrimidinase (5,6-dihydrouracil) (DHPM1), EC 3.5.2.2
   5,6-dihydrouracil + H2O → H+ + N-Carbamoyl-beta-alanine  (cytosol)

2. B-ureidopropionase (UPPN), EC 3.5.1.6
   2 H+ + H2O + N-Carbamoyl-beta-alanine → Beta-Alanine + CO2 + Ammonium  (cytosol)
   Genes: WP_055731634.1

3. Dihydrouracil dehydrogenase (NADP) (DURAD), EC 1.3.1.2
   5,6-dihydrouracil + NADP+ ⇌ H+ + NADPH + Uracil  (cytosol)
   Genes: WP_055731637.1